A KEGG organism pathway
Organism: Corynebacterium testudinoris (Prokaryotes > Bacteria > Actinomycetota > Corynebacterium)
Projected from a reference pathway through KEGG orthologs, so not all of it need apply to this organism.

[Reaction sequence 1 (genes listed for only part of it)]
(1) L-Glutamate => 4-Aminobutanoate. Reaction R00261. No gene is listed for this step.
(2) 4-Aminobutanoate <=> Succinate semialdehyde. 4-Aminobutanoate + 2-Oxoglutarate <=> Succinate semialdehyde + L-Glutamate (R01648, EC 2.6.1.19). Catalysed by 4-aminobutyrate aminotransferase / (S)-3-amino-2-methylpropionate transaminase / 5-aminovalerate transaminase: gabT (CTEST_03990).
(3) Succinate semialdehyde => Succinate. Succinate semialdehyde + NAD+ + H2O <=> Succinate + NADH + H+ (R00713, EC 1.2.1.16). Catalysed by succinate-semialdehyde dehydrogenase / glutarate-semialdehyde dehydrogenase: gabD2 (CTEST_00355), CTEST_03170, ssdA (CTEST_03970), CTEST_03985. Alternatively: Succinate semialdehyde + NADP+ + H2O <=> Succinate + NADPH + H+ (R00714, EC 1.2.1.16, 1.2.1.79). Catalysed by succinate-semialdehyde dehydrogenase / glutarate-semialdehyde dehydrogenase: gabD2, CTEST_03170, ssdA, CTEST_03985.

[Further reactions]
L-Glutamate <=> Ammonia + 2-Oxoglutarate. L-Glutamate + NAD+ + H2O <=> 2-Oxoglutarate + Ammonia + NADH + H+ (R00243, EC 1.4.1.3). Catalysed by glutamate dehydrogenase (NAD(P)+): gdhA (CTEST_04090).
L-Glutamate <=> Ammonia + 2-Oxoglutarate. L-Glutamate + NADP+ + H2O <=> 2-Oxoglutarate + Ammonia + NADPH + H+ (R00248, EC 1.4.1.13, 1.4.1.3, 1.4.1.4). Catalysed by glutamate dehydrogenase (NAD(P)+): gdhA; glutamate dehydrogenase (NADP+): gdh (CTEST_08615); glutamate synthase (NADPH) large chain: gltB (CTEST_00705); glutamate synthase (NADPH) small chain: gltD (CTEST_00710).
L-Glutamine + 2-Oxoglutarate => L-Glutamate. 2 L-Glutamate + NADP+ <=> L-Glutamine + 2-Oxoglutarate + NADPH + H+ (R00114, EC 1.4.1.13). Catalysed by glutamate synthase (NADPH) large chain: gltB; glutamate synthase (NADPH) small chain: gltD.
L-Glutamate => L-Glutamine. ATP + L-Glutamate + Ammonia <=> ADP + Orthophosphate + L-Glutamine (R00253, EC 6.3.1.2). Catalysed by glutamine synthetase: CTEST_09185, CTEST_09275.
L-Glutamine => Ammonia + L-Glutamate. L-Glutamine + H2O <=> L-Glutamate + Ammonia (R00256, EC 3.5.1.2, 6.3.5.5). Catalysed by glutaminase: glsA (CTEST_10590); carbamoyl-phosphate synthase large subunit: carB (CTEST_07215); carbamoyl-phosphate synthase small subunit: carA (CTEST_07220); phosphoribosylformylglycinamidine synthase subunit PurQ / glutaminase: purQ (CTEST_11260).
L-Glutamine => Carbamoyl phosphate. 2 ATP + L-Glutamine + HCO3- + H2O <=> 2 ADP + Orthophosphate + L-Glutamate + Carbamoyl phosphate (R00575, EC 6.3.5.5). Catalysed by carbamoyl-phosphate synthase large subunit: carB; carbamoyl-phosphate synthase small subunit: carA.
L-Glutamine => D-Glucosamine 6-phosphate. L-Glutamine + D-Fructose 6-phosphate <=> L-Glutamate + D-Glucosamine 6-phosphate (R00768, EC 2.6.1.16). Catalysed by glutamine---fructose-6-phosphate transaminase (isomerizing): glmS (CTEST_02390).
L-Glutamine => 5-Phosphoribosylamine. 5-Phosphoribosylamine + Diphosphate + L-Glutamate <=> L-Glutamine + 5-Phospho-alpha-D-ribose 1-diphosphate + H2O (R01072, EC 2.4.2.14). Catalysed by amidophosphoribosyltransferase: purF (CTEST_11215).
(S)-1-Pyrroline-5-carboxylate <=> L-Glutamate. (S)-1-Pyrroline-5-carboxylate + NAD+ + 2 H2O <=> L-Glutamate + NADH + H+ (R00707, EC 1.2.1.88). Catalysed by RHH-type transcriptional regulator, proline utilization regulon repressor / proline dehydrogenase / delta 1-pyrroline-5-carboxylate dehydrogenase: CTEST_12120.
(S)-1-Pyrroline-5-carboxylate <=> L-Glutamate. (S)-1-Pyrroline-5-carboxylate + NADP+ + 2 H2O <=> L-Glutamate + NADPH + H+ (R00708, EC 1.2.1.88). Catalysed by RHH-type transcriptional regulator, proline utilization regulon repressor / proline dehydrogenase / delta 1-pyrroline-5-carboxylate dehydrogenase: CTEST_12120.
L-Alanine <=> Pyruvate. L-Alanine + 2-Oxoglutarate <=> Pyruvate + L-Glutamate (R00258, EC 2.6.1.2). Catalysed by alanine-synthesizing transaminase: aspC (CTEST_12220).
Pyruvate => L-Alanine. L-Alanine + NAD+ + H2O <=> Pyruvate + Ammonia + NADH + H+ (R00396, EC 1.4.1.1). Catalysed by alanine dehydrogenase: ald (CTEST_10410).
L-Asparagine => L-Aspartate. L-Asparagine + H2O <=> L-Aspartate + Ammonia (R00485, EC 3.5.1.1). Catalysed by L-asparaginase: CTEST_08865.
L-Aspartate => Fumarate. L-Aspartate <=> Fumarate + Ammonia (R00490, EC 4.3.1.1). Catalysed by aspartate ammonia-lyase: aspA (CTEST_06665).
L-Aspartate <=> L-Asparagine. ATP + L-Aspartate + L-Glutamine + H2O <=> AMP + Diphosphate + L-Asparagine + L-Glutamate (R00578, EC 6.3.5.4). Catalysed by asparagine synthase (glutamine-hydrolysing): asnB (CTEST_09095).
L-Aspartate => N6-(1,2-Dicarboxyethyl)-AMP. GTP + IMP + L-Aspartate <=> GDP + Orthophosphate + N6-(1,2-Dicarboxyethyl)-AMP (R01135, EC 6.3.4.4). Catalysed by adenylosuccinate synthase: purA (CTEST_11935).
N6-(1,2-Dicarboxyethyl)-AMP => Fumarate. N6-(1,2-Dicarboxyethyl)-AMP <=> Fumarate + AMP (R01083, EC 4.3.2.2). Catalysed by adenylosuccinate lyase: CTEST_11295.
L-Aspartate => N-Carbamoyl-L-aspartate. Carbamoyl phosphate + L-Aspartate <=> Orthophosphate + N-Carbamoyl-L-aspartate (R01397, EC 2.1.3.2). Catalysed by aspartate carbamoyltransferase catalytic subunit: pyrB (CTEST_07230).
L-Aspartate => N-(L-Arginino)succinate. ATP + L-Citrulline + L-Aspartate <=> AMP + Diphosphate + N-(L-Arginino)succinate (R01954, EC 6.3.4.5). Catalysed by argininosuccinate synthase: argG (CTEST_06165).
N-(L-Arginino)succinate => Fumarate. N-(L-Arginino)succinate <=> Fumarate + L-Arginine (R01086, EC 4.3.2.1). Catalysed by argininosuccinate lyase: argH (CTEST_06170).

Name of this pathway: Alanine, aspartate and glutamate metabolism - Corynebacterium testudinoris
KEGG pathway cted00250
Class: Metabolism > Amino acid metabolism
